A KEGG organism pathway
Organism: Thermospira aquatica (Prokaryotes > Bacteria > Spirochaetota > Thermospira)
Derived from the reference map by orthology, which does not show that the pathway is active here.
Only part of this genome's gene assignments is listed here.

Genes:
  secA (KDW03_08195): preprotein translocase subunit SecA [K03070; EC 7.4.2.8]
  secY (KDW03_05990): preprotein translocase subunit SecY [K03076]

The pathway described above: Bacterial secretion system - Thermospira aquatica
KEGG pathway taqu03070
Class: Environmental Information Processing > Membrane transport
